MapMan bin: Coenzyme metabolism > molybdenum cofactor biosynthesis
Species: Brachypodium distachyon
Database: MapMan bin assignment (PLAZA 5.0)
Identifier: 7.1
Parent bin: Coenzyme metabolism
Child terms with annotated genes: Coenzyme metabolism > molybdenum cofactor biosynthesis > precursor Z biosynthesis (2); Coenzyme metabolism > molybdenum cofactor biosynthesis > molybdopterin biosynthesis (3); Coenzyme metabolism > molybdenum cofactor biosynthesis > molybdenum ion insertion (1); Coenzyme metabolism > molybdenum cofactor biosynthesis > modification (1)

Coenzyme metabolism > molybdenum cofactor biosynthesis > precursor Z biosynthesis (2):
- LOC100821985 (cyclic pyranopterin monophosphate synthase, mitochondrial)
- LOC100846904 (GTP 3',8-cyclase, mitochondrial)

Coenzyme metabolism > molybdenum cofactor biosynthesis > molybdopterin biosynthesis (3):
- LOC100842319 (adenylyltransferase and sulfurtransferase MOCS3-1)
- LOC100845715 (molybdopterin synthase sulfur carrier subunit)
- LOC104584667 (molybdopterin synthase catalytic subunit)

Coenzyme metabolism > molybdenum cofactor biosynthesis > molybdenum ion insertion (1):
LOC100824656

Coenzyme metabolism > molybdenum cofactor biosynthesis > modification (1):
LOC100833860
